RNA polymerase - Enterobacter ludwigii EcWSU1
KEGG pathway eec03020
Organism: Enterobacter ludwigii EcWSU1 (Prokaryotes > Bacteria > Enterobacteria > Enterobacter)
The steps and any description are KEGG's general ones. This genome's genes are matched to them by orthology.
Class: Genetic Information Processing > Transcription

## Genes
  rpoB (EcWSU1_00211): DNA-directed RNA polymerase subunit beta [K03043; EC 2.7.7.6]
  rpoC (EcWSU1_00212): DNA-directed RNA polymerase subunit beta' [K03046; EC 2.7.7.6]
  rpoA (EcWSU1_04097): DNA-directed RNA polymerase subunit alpha [K03040; EC 2.7.7.6]
  rpoZ (EcWSU1_00091): DNA-directed RNA polymerase subunit omega [K03060; EC 2.7.7.6]
